A KEGG organism pathway
Organism: Ectothiorhodospiraceae bacterium BW-2 (Prokaryotes > Bacteria > other Gammaproteobacteria > unclassified Ectothiorhodospiraceae)
The steps and any description are KEGG's general ones. This genome's genes are matched to them by orthology.
Only part of this genome's gene assignments is listed here.

Reactions:
  D-Glucose 1-phosphate => dTDP-glucose. dTTP + D-Glucose 1-phosphate <=> Diphosphate + dTDP-glucose (R02328, EC 2.7.7.24). Catalysed by glucose-1-phosphate thymidylyltransferase: rfbA (D5085_05110).

Name of this pathway: Acarbose and validamycin biosynthesis - Ectothiorhodospiraceae bacterium BW-2
KEGG pathway ebx00525
Class: Metabolism > Biosynthesis of other secondary metabolites
